Organism: Vaccinium macrocarpon
Source: MapMan bin assignment (PLAZA 5.0)

Component (1):
vmacro08975

Component (1):
vmacro00266

MapMan bin: RNA biosynthesis > RNA polymerase II-dependent transcription > transcription elongation > SPT6-IWS1 transcription elongation complex
Identifier: 15.3.5.4
Parent bin: RNA biosynthesis > RNA polymerase II-dependent transcription > transcription elongation
Child terms with annotated genes: RNA biosynthesis > RNA polymerase II-dependent transcription > transcription elongation > SPT6-IWS1 transcription elongation complex > component SPT6 (1); RNA biosynthesis > RNA polymerase II-dependent transcription > transcription elongation > SPT6-IWS1 transcription elongation complex > component IWS1 (1)
